Glycolysis/gluconeogenesis in Actinomyces israelii DSM 43320
Subsystem of AGORA2 Actinomyces israelii DSM 43320, a genome-scale metabolic model of Actinomyces israelii DSM 43320, version 2.01. It holds 31 reactions and 30 genes.

reaction | equation | compartment | EC | gene rule | PMID
6PHBG: 6-phospho-beta-glucosidase | H2O + Salicin 6-phosphate -> 2-(Hydroxymethyl)phenol + D-Glucose 6-phosphate | cytosol | 3.2.1.86 | O145_RS07960 or O145_RS16115 | -
G6PI: alpha-D-Glucose 6-phosphate ketol-isomerase | D-Glucose 6-phosphate <-> beta-D-glucose 6-phosphate | cytosol | 5.3.1.9 | O145_RS08055 | -
G6PI3: beta-D-Glucose 6-phosphate ketol-isomerase | beta-D-glucose 6-phosphate <-> D-Fructose 6-phosphate | cytosol | 5.3.1.9 | O145_RS08055 | -
PFK: Phosphofructokinase | ATP + D-Fructose 6-phosphate -> ADP + D-Fructose 1,6-bisphosphate + H+ | cytosol | 2.7.1.11 | O145_RS02890 | -
FBA: Fructose-Bisphosphate Aldolase | D-Fructose 1,6-bisphosphate <-> Dihydroxyacetone phosphate + Glyceraldehyde 3-phosphate | cytosol | 4.1.2.13 | (O145_RS03755 or O145_RS13150) or O145_RS12260 | -
TPI: Triose-Phosphate Isomerase | Dihydroxyacetone phosphate <-> Glyceraldehyde 3-phosphate | cytosol | 5.3.1.1 | (O145_RS03300 or O145_RS04995) or (O145_RS15815 or O145_RS07995) | -
GAPD: Glyceraldehyde-3-Phosphate Dehydrogenase | Glyceraldehyde 3-phosphate + NAD+ + phosphate <-> 3-Phospho-D-glyceroyl phosphate + H+ + NADH | cytosol | 1.2.1.12, 1.2.1.59 | O145_RS07985 | -
ACYP: Acylphosphatase | 3-Phospho-D-glyceroyl phosphate + H2O -> 3-Phospho-D-glycerate + H+ + phosphate | cytosol | 3.6.1.7 | O145_RS06185 | -
PGK: Phosphoglycerate Kinase | 3-Phospho-D-glycerate + ATP <-> 3-Phospho-D-glyceroyl phosphate + ADP | cytosol | 2.7.2.3 | O145_RS07990 | -
PGM: Phosphoglycerate Mutase | D-Glycerate 2-phosphate <-> 3-Phospho-D-glycerate | cytosol | 5.4.2.1, 5.4.2.11, 5.4.2.12 | O145_RS09060 | -
PGI: Glucose-6-Phosphate Isomerase | D-Glucose 6-phosphate <-> D-Fructose 6-phosphate | cytosol | 5.3.1.9 | O145_RS08055 | -
PGMT: Phosphoglucomutase | D-Glucose 1-phosphate <-> D-Glucose 6-phosphate | cytosol | 5.4.2.2, 5.4.2.5, 5.4.2.8 | O145_RS11755 | -
6PHBG2: Salicin 6 phosphate glucohydrolase | H2O + Salicin 6-phosphate -> 2-(Hydroxymethyl)phenol + beta-D-glucose 6-phosphate | cytosol | 3.2.1.86 | O145_RS07960 or O145_RS16115 | -
AB6PGH: Arbutin 6-phosphate glucohydrolase | Arbutin 6-phosphate + H2O -> D-Glucose 6-phosphate + Hydroquinone | cytosol | 3.2.1.86 | O145_RS16115 or O145_RS07960 | -
AB6PGH2: Arbutin 6-phosphate glucohydrolase | Arbutin 6-phosphate + H2O -> beta-D-glucose 6-phosphate + Hydroquinone | cytosol | 3.2.1.86 | O145_RS16115 or O145_RS07960 | -
ALCD2x: alcohol dehydrogenase (ethanol) | Ethanol + NAD+ <-> Acetaldehyde + H+ + NADH | cytosol | 1.1.1.1, 1.1.1.71 | O145_RS04965 | -
ALDD2x: Aldehyde Dehydrogenase (Acetaldehyde, NAD) | Acetaldehyde + H2O + NAD+ -> Acetate + 2 H+ + NADH | cytosol | 1.2.1.3, 1.2.1.5 | O145_RS08485 | -
ACS: Acetyl Coenzyme A Synthetase | Acetate + ATP + CoA -> Acetyl-CoA + AMP + Diphosphate | cytosol | 6.2.1.1 | - | -
ALDD8x: aldehyde dehydrogenase D glyceraldehyde NAD | D-Glyceraldehyde + H2O + NAD+ -> D-glycerate + 2 H+ + NADH | cytosol | - | O145_RS08485 | -
BGLA1: 6-phospho-beta-glucosidase | 6-Phospho-beta-D-glucosyl-(1,4)-D-glucose + H2O -> D-Glucose 6-phosphate + D-glucose | cytosol | 3.2.1.86 | O145_RS16115 or O145_RS07960 | -
HEX1: Hexokinase (D-Glucose:ATP) | ATP + D-glucose -> ADP + D-Glucose 6-phosphate + H+ | cytosol | 2.7.1.1, 2.7.1.2 | O145_RS14590 | -
ENO: Enolase | D-Glycerate 2-phosphate <-> H2O + Phosphoenolpyruvate | cytosol | 4.2.1.11 | O145_RS14715 | -
PYK: Pyruvate Kinase | ADP + H+ + Phosphoenolpyruvate -> ATP + Pyruvate | cytosol | 2.7.1.40 | O145_RS00045 | -
LDH_L: L-Lactate Dehydrogenase | L-lactate + NAD+ <-> H+ + NADH + Pyruvate | cytosol | 1.1.1.27 | O145_RS12945 or O145_RS12090 | -
PPDK: Pyruvate,phosphate dikinase. | ATP + phosphate + Pyruvate -> AMP + H+ + Phosphoenolpyruvate + Diphosphate | cytosol | 2.7.9.1 | O145_RS10240 | -
FRUK: fructose-1-phosphate kinase | ATP + D-Fructose 1-phosphate -> ADP + D-Fructose 1,6-bisphosphate + H+ | cytosol | 2.7.1.56 | (O145_RS03570 or O145_RS02960) and unknown gene | -
GLGC: glucose-1-phosphate adenylyltransferase | ATP + D-Glucose 1-phosphate + H+ -> ADP alpha-D-glucoside(2-) + Diphosphate | cytosol | 2.7.7.27 | unknown gene and O145_RS00550 | -
HEXb: ATPD-glucose 6-phosphotransferase | ATP + beta D-glucose -> ADP + beta-D-glucose 6-phosphate + H+ | cytosol | 2.7.1.1 | O145_RS14590 | -
PDHc: pyruvate dehydrogenase (dihydrolipoamide dehydrogenase) | dihydrolipoamide + NAD+ -> H+ + lipoamide + NADH | cytosol | 1.8.1.4 | O145_RS07680 | -
PEPCK: Phosphoenolpyruvate Carboxykinase (GTP) | GTP + Oxaloacetate -> CO2 + GDP + Phosphoenolpyruvate | cytosol | 4.1.1.32 | O145_RS03715 or O145_RS15705 | -
PFK_2: Phosphofructokinase | ATP + D-Tagatose 6-phosphate -> ADP + H+ + D-Tagatose 1,6-biphosphate | cytosol | 2.7.1.11 | (unknown gene and (O145_RS03570 or O145_RS02960)) or O145_RS02890 | -

Genes: O145_RS07960, O145_RS16115, O145_RS06185, O145_RS04965, O145_RS08485, O145_RS14715, O145_RS03755, O145_RS13150, O145_RS12260, O145_RS03570, O145_RS02960, O145_RS08055, O145_RS07985, O145_RS00550, O145_RS14590, O145_RS12945, O145_RS12090, O145_RS07680, O145_RS03715, O145_RS15705, O145_RS02890, O145_RS07990, O145_RS09060, O145_RS11755, O145_RS10240, O145_RS00045, O145_RS03300, O145_RS04995, O145_RS15815, O145_RS07995